Clusters of the STRING functional association network
Organism: Puccinia coronata

Cytosolic small ribosomal subunit, and Ribosomal S17: PCANC_26424 (Uncharacterized protein); PCANC_22607 (Uncharacterized protein); PCANC_25056 (Uncharacterized protein); PCANC_19450 (S4 RNA-binding domain-containing protein); PCANC_01692 (Ribosomal_S7 domain-containing protein); PCANC_06018 (Uncharacterized protein); PCANC_02920 (Uncharacterized protein); PCANC_13864 (Uncharacterized protein); PCANC_12500 (Ribosomal_S17_N domain-containing protein); PCANC_20785 (40S ribosomal protein S7); PCANC_15295 (Uncharacterized protein); PCANC_02587 (Uncharacterized protein); PCANC_13794 (Ribosomal_S10 domain-containing protein); PCANC_06115 (S5 DRBM domain-containing protein); RPS0 (40S ribosomal protein S0); PCANC_09897 (40S ribosomal protein S25); PCANC_09655 (KH type-2 domain-containing protein); PCANC_07750 (40S ribosomal protein S26); PCANC_17605 (Uncharacterized protein); PCANC_04939 (40S ribosomal protein S12); PCANC_05341 (Uncharacterized protein); PCANC_02921 (40S ribosomal protein S4); PCANC_02397 (Ubiquitin-like domain-containing protein); PCANC_00341 (Uncharacterized protein)
Cytosolic small ribosomal subunit, and Ubiquitin domain: PCANC_26424 (Uncharacterized protein); PCANC_19450 (S4 RNA-binding domain-containing protein); PCANC_01692 (Ribosomal_S7 domain-containing protein); PCANC_06018 (Uncharacterized protein); PCANC_13864 (Uncharacterized protein); PCANC_12500 (Ribosomal_S17_N domain-containing protein); PCANC_15295 (Uncharacterized protein); PCANC_02587 (Uncharacterized protein); PCANC_13794 (Ribosomal_S10 domain-containing protein); PCANC_06115 (S5 DRBM domain-containing protein); RPS0 (40S ribosomal protein S0); PCANC_09897 (40S ribosomal protein S25); PCANC_09655 (KH type-2 domain-containing protein); PCANC_07750 (40S ribosomal protein S26); PCANC_17605 (Uncharacterized protein); PCANC_04939 (40S ribosomal protein S12); PCANC_02921 (40S ribosomal protein S4); PCANC_02397 (Ubiquitin-like domain-containing protein); PCANC_00341 (Uncharacterized protein)
NAD-dependent histone deacetylase activity, and Fork head domain: PCANC_15445 (Deacetylase sirtuin-type domain-containing protein); PCANC_11180 (Uncharacterized protein); PCANC_10027 (Uncharacterized protein); PCANC_13785 (Deacetylase sirtuin-type domain-containing protein); PCANC_09573 (Zn(2)-C6 fungal-type domain-containing protein)
GTP hydrolysis and joining of the 60S ribosomal subunit: PCANC_21266 (Uncharacterized protein); PCANC_26885 (40S ribosomal protein S8); PCANC_25891 (Uncharacterized protein); PCANC_23966 (Uncharacterized protein); PCANC_18996 (S4 RNA-binding domain-containing protein); PCANC_15296 (Uncharacterized protein); PCANC_23373 (Uncharacterized protein); PCANC_20476 (Ribosomal_L14e domain-containing protein); PCANC_15850 (Uncharacterized protein); RPS1 (40S ribosomal protein S1); PCANC_10391 (Uncharacterized protein); PCANC_24025 (40S ribosomal protein S7); PCANC_24528 (Uncharacterized protein); PCANC_20824 (Ribosomal_L28e domain-containing protein); PCANC_13996 (Uncharacterized protein); PCANC_13665 (Ribosomal_L7Ae domain-containing protein); PCANC_11025 (Uncharacterized protein); PCANC_10510 (Uncharacterized protein); PCANC_14352 (Uncharacterized protein); PCANC_07870 (RL10P_insert domain-containing protein); PCANC_08205 (Uncharacterized protein); PCANC_03269 (Uncharacterized protein); PCANC_10555 (Uncharacterized protein); PCANC_02014 (Uncharacterized protein); PCANC_02862 (Uncharacterized protein); PCANC_00117 (Uncharacterized protein)
Cytosolic small ribosomal subunit, and Ribosomal S17: PCANC_26885 (40S ribosomal protein S8); PCANC_23966 (Uncharacterized protein); PCANC_18996 (S4 RNA-binding domain-containing protein); PCANC_15296 (Uncharacterized protein); RPS1 (40S ribosomal protein S1); PCANC_24025 (40S ribosomal protein S7); PCANC_13996 (Uncharacterized protein); PCANC_11025 (Uncharacterized protein); PCANC_03269 (Uncharacterized protein); PCANC_00117 (Uncharacterized protein)
Mixed, incl. Ribosomal S17, and Ribosomal protein S7e: PCANC_23966 (Uncharacterized protein); PCANC_18996 (S4 RNA-binding domain-containing protein); PCANC_15296 (Uncharacterized protein); PCANC_24025 (40S ribosomal protein S7); PCANC_03269 (Uncharacterized protein)
Cytosolic large ribosomal subunit: PCANC_21266 (Uncharacterized protein); PCANC_20476 (Ribosomal_L14e domain-containing protein); PCANC_15850 (Uncharacterized protein); PCANC_10391 (Uncharacterized protein); PCANC_20824 (Ribosomal_L28e domain-containing protein); PCANC_13665 (Ribosomal_L7Ae domain-containing protein); PCANC_10510 (Uncharacterized protein); PCANC_07870 (RL10P_insert domain-containing protein); PCANC_08205 (Uncharacterized protein); PCANC_02014 (Uncharacterized protein); PCANC_02862 (Uncharacterized protein)
Mixed, incl. Ribosomal protein L14, and Ribosomal protein L32e: PCANC_21266 (Uncharacterized protein); PCANC_20476 (Ribosomal_L14e domain-containing protein); PCANC_13665 (Ribosomal_L7Ae domain-containing protein); PCANC_08205 (Uncharacterized protein); PCANC_02014 (Uncharacterized protein); PCANC_02862 (Uncharacterized protein)
Cytosolic large ribosomal subunit, and Protein kinase C binding: PCANC_28592 (Uncharacterized protein); PCANC_04358 (Uncharacterized protein); PCANC_01728 (Uncharacterized protein); PCANC_16732 (Uncharacterized protein); PCANC_19284 (eIF-5a domain-containing protein); PCANC_04835 (Uncharacterized protein); PCANC_10240 (Uncharacterized protein); PCANC_10255 (Uncharacterized protein); PCANC_05755 (Uncharacterized protein); PCANC_01466 (Uncharacterized protein); PCANC_00693 (WD_REPEATS_REGION domain-containing protein)
Mixed, incl. Ribosomal protein L13e, and Ribosomal protein L27e: PCANC_01728 (Uncharacterized protein); PCANC_16732 (Uncharacterized protein); PCANC_10240 (Uncharacterized protein); PCANC_10255 (Uncharacterized protein); PCANC_05755 (Uncharacterized protein)
Elongation Factor 3, chromodomain-like insertion superfamily: PCANC_24939 (Uncharacterized protein); PCANC_22662 (Uncharacterized protein); PCANC_22661 (Uncharacterized protein); PCANC_16212 (Uncharacterized protein); PCANC_13487 (Uncharacterized protein)
NAD-dependent histone deacetylase activity, and Regulation of transcription involved in meiotic cell cycle: PCANC_22472 (Deacetylase sirtuin-type domain-containing protein); PCANC_13335 (Fork-head domain-containing protein); PCANC_25590 (Glucanase); PCANC_11326 (Deacetylase sirtuin-type domain-containing protein); PCANC_01782 (Ribosomal RNA-processing protein 8)
7S RNA binding: PCANC_23370 (SRP9-21 domain-containing protein); PCANC_22874 (Uncharacterized protein); PCANC_18445 (Uncharacterized protein); PCANC_15634 (Uncharacterized protein); PCANC_00871 (Uncharacterized protein); PCANC_11269 (Uncharacterized protein); PCANC_27340 (Uncharacterized protein); PCANC_21236 (SRP54 domain-containing protein); PCANC_17255 (SRP54 domain-containing protein); PCANC_18711 (SRP54 domain-containing protein); PCANC_22020 (SRP9-21 domain-containing protein); PCANC_14898 (SRP54 domain-containing protein); PCANC_09522 (Uncharacterized protein); PCANC_09500 (Uncharacterized protein); PCANC_01215 (Uncharacterized protein)
7S RNA binding: PCANC_15634 (Uncharacterized protein); PCANC_11269 (Uncharacterized protein); PCANC_27340 (Uncharacterized protein); PCANC_22020 (SRP9-21 domain-containing protein); PCANC_14898 (SRP54 domain-containing protein); PCANC_09522 (Uncharacterized protein)
7S RNA binding: PCANC_23370 (SRP9-21 domain-containing protein); PCANC_22874 (Uncharacterized protein); PCANC_18445 (Uncharacterized protein); PCANC_18711 (SRP54 domain-containing protein); PCANC_09500 (Uncharacterized protein); PCANC_01215 (Uncharacterized protein)
Mixed, incl. Histone deacetylation, and Set3 complex: PCANC_26658 (SET domain-containing protein); PCANC_26973 (Hist_deacetyl domain-containing protein); PCANC_27397 (Uncharacterized protein); PCANC_27421 (Hist_deacetyl domain-containing protein); PCANC_23520 (HDAC_interact domain-containing protein); PCANC_17223 (Uncharacterized protein); PCANC_15533 (Uncharacterized protein); PCANC_17972 (Uncharacterized protein); PCANC_13965 (Uncharacterized protein); PCANC_13294 (PHD-type domain-containing protein); PCANC_11715 (Hist_deacetyl domain-containing protein); PCANC_11730 (Uncharacterized protein); PCANC_12685 (HDAC_interact domain-containing protein); PCANC_14845 (RFX-type winged-helix domain-containing protein); PCANC_06032 (ANK_REP_REGION domain-containing protein); PCANC_03901 (Hist_deacetyl domain-containing protein); PCANC_25955 (Uncharacterized protein); PCANC_26584 (PHD domain-containing protein); PCANC_25614 (Uncharacterized protein); PCANC_22384 (SET domain-containing protein); PCANC_22383 (PHD domain-containing protein); PCANC_24921 (SANT domain-containing protein); PCANC_16723 (Uncharacterized protein); PCANC_19182 (SANT domain-containing protein); PCANC_23050 (WD_REPEATS_REGION domain-containing protein); PCANC_21558 (Hist_deacetyl domain-containing protein); PCANC_17639 (HDAC_interact domain-containing protein); PCANC_13959 (PHD-type domain-containing protein); PCANC_11163 (Hist_deacetyl domain-containing protein); PCANC_12374 (Uncharacterized protein); PCANC_09597 (Uncharacterized protein); PCANC_07755 (PHD domain-containing protein); PCANC_11427 (GATA-type domain-containing protein); PCANC_08864 (GATA-type domain-containing protein); PCANC_01945 (HDAC_interact domain-containing protein); PCANC_00747 (Uncharacterized protein)
Histone deacetylation, and Set3 complex: PCANC_26973 (Hist_deacetyl domain-containing protein); PCANC_27421 (Hist_deacetyl domain-containing protein); PCANC_23520 (HDAC_interact domain-containing protein); PCANC_17223 (Uncharacterized protein); PCANC_15533 (Uncharacterized protein); PCANC_17972 (Uncharacterized protein); PCANC_13965 (Uncharacterized protein); PCANC_13294 (PHD-type domain-containing protein); PCANC_11715 (Hist_deacetyl domain-containing protein); PCANC_11730 (Uncharacterized protein); PCANC_12685 (HDAC_interact domain-containing protein); PCANC_14845 (RFX-type winged-helix domain-containing protein); PCANC_03901 (Hist_deacetyl domain-containing protein); PCANC_26584 (PHD domain-containing protein); PCANC_25614 (Uncharacterized protein); PCANC_22383 (PHD domain-containing protein); PCANC_24921 (SANT domain-containing protein); PCANC_16723 (Uncharacterized protein); PCANC_19182 (SANT domain-containing protein); PCANC_21558 (Hist_deacetyl domain-containing protein); PCANC_17639 (HDAC_interact domain-containing protein); PCANC_13959 (PHD-type domain-containing protein); PCANC_11163 (Hist_deacetyl domain-containing protein); PCANC_12374 (Uncharacterized protein); PCANC_09597 (Uncharacterized protein); PCANC_07755 (PHD domain-containing protein); PCANC_11427 (GATA-type domain-containing protein); PCANC_08864 (GATA-type domain-containing protein); PCANC_01945 (HDAC_interact domain-containing protein); PCANC_00747 (Uncharacterized protein)
Histone deacetylation, and Set3 complex: PCANC_26973 (Hist_deacetyl domain-containing protein); PCANC_27421 (Hist_deacetyl domain-containing protein); PCANC_23520 (HDAC_interact domain-containing protein); PCANC_17223 (Uncharacterized protein); PCANC_17972 (Uncharacterized protein); PCANC_13294 (PHD-type domain-containing protein); PCANC_11715 (Hist_deacetyl domain-containing protein); PCANC_12685 (HDAC_interact domain-containing protein); PCANC_14845 (RFX-type winged-helix domain-containing protein); PCANC_03901 (Hist_deacetyl domain-containing protein); PCANC_26584 (PHD domain-containing protein); PCANC_25614 (Uncharacterized protein); PCANC_22383 (PHD domain-containing protein); PCANC_24921 (SANT domain-containing protein); PCANC_16723 (Uncharacterized protein); PCANC_19182 (SANT domain-containing protein); PCANC_21558 (Hist_deacetyl domain-containing protein); PCANC_17639 (HDAC_interact domain-containing protein); PCANC_13959 (PHD-type domain-containing protein); PCANC_11163 (Hist_deacetyl domain-containing protein); PCANC_12374 (Uncharacterized protein); PCANC_09597 (Uncharacterized protein); PCANC_07755 (PHD domain-containing protein); PCANC_01945 (HDAC_interact domain-containing protein); PCANC_00747 (Uncharacterized protein)
Translation initiation factor activity: PCANC_27644 (Uncharacterized protein); PCANC_26254 (Uncharacterized protein); PCANC_26896 (Uncharacterized protein); PCANC_25369 (Eukaryotic translation initiation factor 3 subunit H); PCANC_05255 (W2 domain-containing protein); TIF34 (Eukaryotic translation initiation factor 3 subunit I); PCANC_19700 (Uncharacterized protein); PCANC_19203 (Uncharacterized protein); PCANC_15613 (RRM domain-containing protein); PCANC_24063 (MI domain-containing protein); PCANC_17873 (RRM domain-containing protein); PCANC_08844 (Eukaryotic translation initiation factor 3 subunit D); PRT1 (Eukaryotic translation initiation factor 3 subunit B); PCANC_13328 (RRM domain-containing protein); PCANC_20058 (Uncharacterized protein); PCANC_28886 (Eukaryotic translation initiation factor 3 subunit M); PCANC_26910 (Eukaryotic translation initiation factor 3 subunit F); PCANC_22397 (Uncharacterized protein); PCANC_25833 (DPBB_1 domain-containing protein); PCANC_22669 (Uncharacterized protein); PCANC_21098 (Uncharacterized protein); PCANC_21099 (Uncharacterized protein); PCANC_21097 (Uncharacterized protein); INT6 (Eukaryotic translation initiation factor 3 subunit E); PCANC_07741 (Eukaryotic translation initiation factor 3 subunit L); TIF34-2 (Eukaryotic translation initiation factor 3 subunit I); PCANC_23539 (Uncharacterized protein); PCANC_00711 (Eukaryotic translation initiation factor 3 subunit M); PCANC_20766 (MitMem_reg domain-containing protein); PCANC_18055 (Uncharacterized protein); PCANC_16070 (MPN domain-containing protein); PCANC_06455 (Uncharacterized protein); PCANC_12252 (RRM domain-containing protein); PCANC_16433 (Uncharacterized protein); PCANC_22904 (Uncharacterized protein); TIF32 (Eukaryotic translation initiation factor 3 subunit A); PCANC_12468 (Uncharacterized protein); PCANC_16580 (Polyadenylate-binding protein); NIP1 (Eukaryotic translation initiation factor 3 subunit C); PCANC_04080 (Eukaryotic translation initiation factor 3 subunit K); PCANC_08781 (Uncharacterized protein); PCANC_18679 (Uncharacterized protein); PCANC_08060 (Eukaryotic translation initiation factor 3 subunit D); PCANC_14034 (MI domain-containing protein); PRT1-2 (Eukaryotic translation initiation factor 3 subunit B); PCANC_08731 (Uncharacterized protein); PCANC_11346 (Eukaryotic translation initiation factor 3 subunit H); PCANC_13384 (Uncharacterized protein); PCANC_07242 (S1-like domain-containing protein); HCR1 (Eukaryotic translation initiation factor 3 subunit J); PCANC_05320 (RRM domain-containing protein); PCANC_03515 (SUI1 domain-containing protein); PCANC_01681 (Uncharacterized protein); PCANC_01684 (Uncharacterized protein); PCANC_01169 (Uncharacterized protein); TIF35 (Eukaryotic translation initiation factor 3 subunit G); HCR1-2 (Eukaryotic translation initiation factor 3 subunit J)
Formation of cytoplasmic translation initiation complex: PCANC_26896 (Uncharacterized protein); PCANC_25369 (Eukaryotic translation initiation factor 3 subunit H); PCANC_05255 (W2 domain-containing protein); TIF34 (Eukaryotic translation initiation factor 3 subunit I); PCANC_15613 (RRM domain-containing protein); PCANC_17873 (RRM domain-containing protein); PCANC_08844 (Eukaryotic translation initiation factor 3 subunit D); PRT1 (Eukaryotic translation initiation factor 3 subunit B); PCANC_28886 (Eukaryotic translation initiation factor 3 subunit M); PCANC_26910 (Eukaryotic translation initiation factor 3 subunit F); INT6 (Eukaryotic translation initiation factor 3 subunit E); PCANC_07741 (Eukaryotic translation initiation factor 3 subunit L); TIF34-2 (Eukaryotic translation initiation factor 3 subunit I); PCANC_00711 (Eukaryotic translation initiation factor 3 subunit M); PCANC_20766 (MitMem_reg domain-containing protein); PCANC_16070 (MPN domain-containing protein); PCANC_22904 (Uncharacterized protein); TIF32 (Eukaryotic translation initiation factor 3 subunit A); NIP1 (Eukaryotic translation initiation factor 3 subunit C); PCANC_04080 (Eukaryotic translation initiation factor 3 subunit K); PCANC_08060 (Eukaryotic translation initiation factor 3 subunit D); PRT1-2 (Eukaryotic translation initiation factor 3 subunit B); PCANC_08731 (Uncharacterized protein); PCANC_11346 (Eukaryotic translation initiation factor 3 subunit H); PCANC_07242 (S1-like domain-containing protein); HCR1 (Eukaryotic translation initiation factor 3 subunit J); PCANC_03515 (SUI1 domain-containing protein); TIF35 (Eukaryotic translation initiation factor 3 subunit G); HCR1-2 (Eukaryotic translation initiation factor 3 subunit J)
Eukaryotic 43S preinitiation complex: PCANC_25369 (Eukaryotic translation initiation factor 3 subunit H); TIF34 (Eukaryotic translation initiation factor 3 subunit I); PCANC_17873 (RRM domain-containing protein); PCANC_08844 (Eukaryotic translation initiation factor 3 subunit D); PRT1 (Eukaryotic translation initiation factor 3 subunit B); PCANC_28886 (Eukaryotic translation initiation factor 3 subunit M); PCANC_26910 (Eukaryotic translation initiation factor 3 subunit F); INT6 (Eukaryotic translation initiation factor 3 subunit E); PCANC_07741 (Eukaryotic translation initiation factor 3 subunit L); TIF34-2 (Eukaryotic translation initiation factor 3 subunit I); PCANC_00711 (Eukaryotic translation initiation factor 3 subunit M); PCANC_20766 (MitMem_reg domain-containing protein); TIF32 (Eukaryotic translation initiation factor 3 subunit A); NIP1 (Eukaryotic translation initiation factor 3 subunit C); PCANC_04080 (Eukaryotic translation initiation factor 3 subunit K); PCANC_08060 (Eukaryotic translation initiation factor 3 subunit D); PRT1-2 (Eukaryotic translation initiation factor 3 subunit B); PCANC_11346 (Eukaryotic translation initiation factor 3 subunit H); PCANC_07242 (S1-like domain-containing protein); HCR1 (Eukaryotic translation initiation factor 3 subunit J); PCANC_03515 (SUI1 domain-containing protein); TIF35 (Eukaryotic translation initiation factor 3 subunit G); HCR1-2 (Eukaryotic translation initiation factor 3 subunit J)
Eukaryotic 43S preinitiation complex: PCANC_17873 (RRM domain-containing protein); INT6 (Eukaryotic translation initiation factor 3 subunit E); TIF34-2 (Eukaryotic translation initiation factor 3 subunit I); PCANC_00711 (Eukaryotic translation initiation factor 3 subunit M); PCANC_20766 (MitMem_reg domain-containing protein); PCANC_04080 (Eukaryotic translation initiation factor 3 subunit K); PCANC_08060 (Eukaryotic translation initiation factor 3 subunit D); PRT1-2 (Eukaryotic translation initiation factor 3 subunit B); PCANC_11346 (Eukaryotic translation initiation factor 3 subunit H); PCANC_07242 (S1-like domain-containing protein); HCR1 (Eukaryotic translation initiation factor 3 subunit J); PCANC_03515 (SUI1 domain-containing protein)
Eukaryotic translation initiation factor 3 complex: INT6 (Eukaryotic translation initiation factor 3 subunit E); TIF34-2 (Eukaryotic translation initiation factor 3 subunit I); PCANC_00711 (Eukaryotic translation initiation factor 3 subunit M); PCANC_04080 (Eukaryotic translation initiation factor 3 subunit K); PCANC_11346 (Eukaryotic translation initiation factor 3 subunit H)
Histone deacetylation, and Histone deacetylase domain: PCANC_26973 (Hist_deacetyl domain-containing protein); PCANC_27421 (Hist_deacetyl domain-containing protein); PCANC_23520 (HDAC_interact domain-containing protein); PCANC_17223 (Uncharacterized protein); PCANC_13294 (PHD-type domain-containing protein); PCANC_11715 (Hist_deacetyl domain-containing protein); PCANC_12685 (HDAC_interact domain-containing protein); PCANC_14845 (RFX-type winged-helix domain-containing protein); PCANC_03901 (Hist_deacetyl domain-containing protein); PCANC_22383 (PHD domain-containing protein); PCANC_24921 (SANT domain-containing protein); PCANC_16723 (Uncharacterized protein); PCANC_21558 (Hist_deacetyl domain-containing protein); PCANC_17639 (HDAC_interact domain-containing protein); PCANC_13959 (PHD-type domain-containing protein); PCANC_11163 (Hist_deacetyl domain-containing protein); PCANC_12374 (Uncharacterized protein); PCANC_09597 (Uncharacterized protein); PCANC_01945 (HDAC_interact domain-containing protein); PCANC_00747 (Uncharacterized protein)
Eukaryotic translation initiation factor 3 complex, eIF3m: PCANC_25369 (Eukaryotic translation initiation factor 3 subunit H); TIF34 (Eukaryotic translation initiation factor 3 subunit I); PCANC_08844 (Eukaryotic translation initiation factor 3 subunit D); PRT1 (Eukaryotic translation initiation factor 3 subunit B); PCANC_28886 (Eukaryotic translation initiation factor 3 subunit M); PCANC_26910 (Eukaryotic translation initiation factor 3 subunit F); PCANC_07741 (Eukaryotic translation initiation factor 3 subunit L); TIF32 (Eukaryotic translation initiation factor 3 subunit A); NIP1 (Eukaryotic translation initiation factor 3 subunit C); TIF35 (Eukaryotic translation initiation factor 3 subunit G)
Eukaryotic translation initiation factor 3 complex, eIF3e: PCANC_08844 (Eukaryotic translation initiation factor 3 subunit D); PRT1 (Eukaryotic translation initiation factor 3 subunit B); PCANC_07741 (Eukaryotic translation initiation factor 3 subunit L); TIF32 (Eukaryotic translation initiation factor 3 subunit A); NIP1 (Eukaryotic translation initiation factor 3 subunit C)
Histone deacetylation, and Histone deacetylase domain: PCANC_27421 (Hist_deacetyl domain-containing protein); PCANC_23520 (HDAC_interact domain-containing protein); PCANC_17223 (Uncharacterized protein); PCANC_13294 (PHD-type domain-containing protein); PCANC_11715 (Hist_deacetyl domain-containing protein); PCANC_12685 (HDAC_interact domain-containing protein); PCANC_03901 (Hist_deacetyl domain-containing protein); PCANC_16723 (Uncharacterized protein); PCANC_21558 (Hist_deacetyl domain-containing protein); PCANC_17639 (HDAC_interact domain-containing protein); PCANC_13959 (PHD-type domain-containing protein); PCANC_11163 (Hist_deacetyl domain-containing protein); PCANC_01945 (HDAC_interact domain-containing protein); PCANC_00747 (Uncharacterized protein)
Sin3, C-terminal, and Arb2 domain: PCANC_23520 (HDAC_interact domain-containing protein); PCANC_13294 (PHD-type domain-containing protein); PCANC_03901 (Hist_deacetyl domain-containing protein); PCANC_01945 (HDAC_interact domain-containing protein); PCANC_00747 (Uncharacterized protein)
Activation of the mRNA upon binding of the cap-binding complex and eIFs, and subsequent binding to 43S, and RNA 7-methylguanosine cap binding: PCANC_26254 (Uncharacterized protein); PCANC_19700 (Uncharacterized protein); PCANC_19203 (Uncharacterized protein); PCANC_24063 (MI domain-containing protein); PCANC_13328 (RRM domain-containing protein); PCANC_20058 (Uncharacterized protein); PCANC_22397 (Uncharacterized protein); PCANC_25833 (DPBB_1 domain-containing protein); PCANC_22669 (Uncharacterized protein); PCANC_21099 (Uncharacterized protein); PCANC_21097 (Uncharacterized protein); PCANC_23539 (Uncharacterized protein); PCANC_18055 (Uncharacterized protein); PCANC_06455 (Uncharacterized protein); PCANC_16433 (Uncharacterized protein); PCANC_12468 (Uncharacterized protein); PCANC_16580 (Polyadenylate-binding protein); PCANC_08781 (Uncharacterized protein); PCANC_18679 (Uncharacterized protein); PCANC_13384 (Uncharacterized protein); PCANC_05320 (RRM domain-containing protein); PCANC_01681 (Uncharacterized protein); PCANC_01684 (Uncharacterized protein); PCANC_01169 (Uncharacterized protein)
Activation of the mRNA upon binding of the cap-binding complex and eIFs, and subsequent binding to 43S, and ISG15 antiviral mechanism: PCANC_26254 (Uncharacterized protein); PCANC_19700 (Uncharacterized protein); PCANC_24063 (MI domain-containing protein); PCANC_20058 (Uncharacterized protein); PCANC_21097 (Uncharacterized protein); PCANC_23539 (Uncharacterized protein); PCANC_06455 (Uncharacterized protein); PCANC_12468 (Uncharacterized protein); PCANC_16580 (Polyadenylate-binding protein); PCANC_08781 (Uncharacterized protein); PCANC_18679 (Uncharacterized protein); PCANC_01681 (Uncharacterized protein); PCANC_01684 (Uncharacterized protein); PCANC_01169 (Uncharacterized protein)
